MapMan bin: RNA processing > RNA 3'-end processing > mRNA polyadenylation > Cleavage Stimulatory Factor (CstF) complex > component ESP1
Species: Allium sativum
Database: MapMan bin assignment (PLAZA 5.0)
Identifier: 16.3.1.3.4
Parent bin: RNA processing > RNA 3'-end processing > mRNA polyadenylation > Cleavage Stimulatory Factor (CstF) complex

Genes assigned to this bin (1):
- Asa7G03476
